Organism: Davidia involucrata
Source: MapMan bin assignment (PLAZA 5.0)

Genes assigned to this bin (15):
Dinv22410, Dinv32462, Dinv14090, Dinv31431, Dinv03546, Dinv37201, Dinv35216, Dinv41951, Dinv29862, Dinv37656, Dinv35629, Dinv28434, Dinv38954, Dinv25986, Dinv32866

MapMan bin: Cytoskeleton organisation > microfilament network > actin polymerisation > actin-depolymerizing factor (ADF)
Identifier: 20.2.2.8
Parent bin: Cytoskeleton organisation > microfilament network > actin polymerisation
